Organism: Hyphomonas oceanitis SCH89. Proteins placed by automatic annotation (unreviewed entries).

Member: glycerol-3-phosphate dehydrogenase [NAD(P)(+)] (EC 1.1.1.94); glycerol-3-phosphate dehydrogenase (NAD(+)) (EC 1.1.1.8). Genes: gpsA (HOC_13359, A0A059G510)
  sn-glycerol 3-phosphate + NAD(+) = dihydroxyacetone phosphate + NADH + H(+) [RHEA:11092]
  sn-glycerol 3-phosphate + NADP(+) = dihydroxyacetone phosphate + NADPH + H(+) [RHEA:11096]

Pathway: glycerophospholipid metabolism (membrane lipid metabolism) in Hyphomonas oceanitis SCH89.
